Irinotecan pathway
Organism: Pan troglodytes. WikiPathways WP229.
This pathway was inferred from Homo sapiens pathway WP229.gpml (WP229_r142439) with a 84.0% conversion rate.
Classified as: enterocyte; irinotecan drug pathway; diarrhea; neutropenia; hepatocyte; cancer

This pathway shows the biotransformation of the chemotherapy prodrug irinotecan to form the active metabolite SN-38, an inhibitor of DNA topoisomerase I. SN-38 is primarily metabolized to the inactive SN-38 glucuronide by UGT1A1, the isoform catalyzing bilirubin glucuronidation. Irinotecan is used in the treatment of metastatic colorectal cancer, small cell lung cancer and several other solid tumors. There is large interpatient variability in response to irinotecan, as well as severe side effects such as diarrhea and neutropenia, which might be explained in part by genetic variation in the metabolic enzymes and transporters depicted here. Well-known variants to effect this pathway are the promoter polymorphic repeat in UGT1A1 (UGT1A1*28) and the 1236C>T polymorphism in ABCB1. While UGT1A1*28 genotype has been associated with toxicity, further evidence is needed to describe the roles of ABCB1 variants in toxicity.

Source: PharmGkb.

Proteins on this pathway have targeted assays available via the CPTAC Assay Portal.

How the pathway is wired (the order is not curated; it follows the arrows of the diagram):
1. Irinotecan => SN-38 (catalysed by (BCHE, CES2, CES1); PMID 10197614)
2. Irinotecan is linked to Irinotecan
3. SN-38 -> Neutropenia
4. SN-38 is linked to SN-38 (catalysed by SLCO1B1; PMID 15608127)
5. SN-38 is linked to SN-38 (catalysed by ABCC1; PMID 10220571)
6. SN-38 => SN-38G (catalysed by (UGT1A9, UGT1A1); PMID 11990381, 12181437, 12730278, 9466980)
7. SN-38 is linked to SN-38 (catalysed by (ABCC1, ABCC2, ABCG2); PMID 12810652)
8. SN-38G is linked to SN-38G (catalysed by ABCC2)
9. SN-38G => SN-38
10. SN-38 => SN-38G (catalysed by (UGT1A10, UGT1A1); PMID 12893990)
11. SN-38 -> Diarrhea
12. Irinotecan => M4 (catalysed by (CYP3A4, CYP3A5); PMID 10815927, 11602529)
13. Irinotecan => APC (catalysed by CYP3A4; PMID 10815927, 11602529)
14. Irinotecan -> NPC (catalysed by (CYP3A5, CYP3A4); PMID 10815927, 11602529)
15. Irinotecan => SN-38 (catalysed by (CES2, CES1); PMID 12960109)
16. Irinotecan is linked to Irinotecan (catalysed by (ABCC2, ABCC1); PMID 14646693)
17. NPC -> SN-38 (catalysed by (CES1, CES2))

Members (10): ABCC2, CES2, CES1, CYP3A4, BCHE, ABCC1, UGT1A1, CYP3A5, ABCG2, SLCO1B1

Compounds: SN-38G, Irinotecan, SN-38, NPC, APC, M4

Diagram labels: Model human liver cell showing blood, bile and intestinal compartments, indicating tissue involvement of genes in the irinotecan pathway; Liver cell; Intestine
Notes on components:
- NPC: AKA 7-ethyl-10-(4-amino-1-piperidino) carbonyloxycamptothecin (NPC)]
- M4: molecular weight, 558
References:
- Gagné JF et al. (2002) Common human UGT1A polymorphisms and the altered metabolism of irinotecan active metabolite 7-ethyl-10-hydroxycamptothecin (SN-38). Mol Pharmacol. PMID 12181437
- Nozawa T et al. (2005) Role of organic anion transporter OATP1B1 (OATP-C) in hepatic uptake of irinotecan and its active metabolite, 7-ethyl-10-hydroxycamptothecin: in vitro evidence and effect of single nucleotide polymorphisms. Drug Metab Dispos. PMID 15608127
- Sai K et al. (2003) Haplotype analysis of ABCB1/MDR1 blocks in a Japanese population reveals genotype-dependent renal clearance of irinotecan. Pharmacogenetics. PMID 14646693
- Santos A et al. (2000) Metabolism of irinotecan (CPT-11) by CYP3A4 and CYP3A5 in humans. Clin Cancer Res. PMID 10815927
- Iyer L et al. (1998) Genetic predisposition to the metabolism of irinotecan (CPT-11). Role of uridine diphosphate glucuronosyltransferase isoform 1A1 in the glucuronidation of its active metabolite (SN-38) in human liver microsomes. J Clin Invest. PMID 9466980
- Morton CL et al. (1999) The anticancer prodrug CPT-11 is a potent inhibitor of acetylcholinesterase but is rapidly catalyzed to SN-38 by butyrylcholinesterase. Cancer Res. PMID 10197614
- Chen ZS et al. (1999) ATP-Dependent efflux of CPT-11 and SN-38 by the multidrug resistance protein (MRP) and its inhibition by PAK-104P. Mol Pharmacol. PMID 10220571
- Mathijssen RH et al. (2003) Irinotecan pathway genotype analysis to predict pharmacokinetics. Clin Cancer Res. PMID 12960109
- Sai K et al. (2001) A new metabolite of irinotecan in which formation is mediated by human hepatic cytochrome P-450 3A4. Drug Metab Dispos. PMID 11602529
- Iyer L et al. (2002) UGT1A1*28 polymorphism as a determinant of irinotecan disposition and toxicity. Pharmacogenomics J. PMID 11990381
- Rajendra R et al. (2003) Differential effects of the breast cancer resistance protein on the cellular accumulation and cytotoxicity of 9-aminocamptothecin and 9-nitrocamptothecin. Cancer Res. PMID 12810652
- Desai AA et al. (2003) UGT pharmacogenomics: implications for cancer risk and cancer therapeutics. Pharmacogenetics. PMID 12893990
- Jinno H et al. (2003) Functional characterization of human UDP-glucuronosyltransferase 1A9 variant, D256N, found in Japanese cancer patients. J Pharmacol Exp Ther. PMID 12730278